Lipid IV(A) biosynthesis in Caulifigura coniformis

Class: Glycolipid biosynthesis. Proteins placed by automatic annotation (unreviewed entries).

Sub-pathway: lipid IV(A) from (3R)-3-hydroxytetradecanoyl-[acyl-carrier-protein] and UDP-N-acetyl-alpha-D-glucosamine
Step 2 of 6: UDP-3-O-acyl-N-acetylglucosamine deacetylase (EC 3.5.1.108). Genes: lpxC (Pan44_48120, A0A517SKW0)
  a UDP-3-O-[(3R)-3-hydroxyacyl]-N-acetyl-alpha-D-glucosamine + H2O = a UDP-3-O-[(3R)-3-hydroxyacyl]-alpha-D-glucosamine + acetate [RHEA:67816]
Step 6 of 6: tetraacyldisaccharide 4'-kinase (EC 2.7.1.130). Genes: lpxK (Pan44_16990, A0A517SC60)
  a lipid A disaccharide + ATP = a lipid IVA + ADP + H(+) [RHEA:67840]
